A KEGG organism pathway
Organism: Pseudomonas multiresinivorans (Prokaryotes > Bacteria > other Gammaproteobacteria > Pseudomonas)
The steps and any description are KEGG's general ones. This genome's genes are matched to them by orthology.

[Reactions]
  5-Oxoproline => L-Glutamate. ATP + 5-Oxoproline + 2 H2O <=> ADP + Orthophosphate + L-Glutamate (R00251, EC 3.5.2.9). Catalysed by 5-oxoprolinase (ATP-hydrolysing) subunit A: G4G71_27350; 5-oxoprolinase (ATP-hydrolysing) subunit B: pxpB (G4G71_27345); 5-oxoprolinase (ATP-hydrolysing) subunit C: G4G71_27340.
  Glutathione => Cys-Gly + L-Glutamate. Glutathione + H2O <=> Cys-Gly + L-Glutamate (R00494, EC 3.4.19.13). Catalysed by gamma-glutamyltranspeptidase / glutathione hydrolase: ggt (G4G71_00825), G4G71_17005, ggt (G4G71_28130).
  Glutathione + L-Amino acid => (5-L-Glutamyl)-L-amino acid + Cys-Gly. Glutathione + L-Amino acid <=> Cys-Gly + (5-L-Glutamyl)-L-amino acid (R01262, EC 2.3.2.2). Catalysed by gamma-glutamyltranspeptidase / glutathione hydrolase: ggt, G4G71_17005.
  R-S-Glutathione => R-S-Cysteinylglycine + L-Glutamate. R-S-Glutathione + H2O <=> R-S-Cysteinylglycine + L-Glutamate (R03916, EC 2.3.2.2). Catalysed by gamma-glutamyltranspeptidase / glutathione hydrolase: ggt, G4G71_17005.
  Glutathione <=> Cys-Gly + 5-Oxoproline (R11861, EC 4.3.2.7). Catalysed by glutathione-specific gamma-glutamylcyclotransferase: G4G71_01885.

Name of this pathway: Glutathione metabolism - Pseudomonas multiresinivorans
KEGG pathway pmui00480
Class: Metabolism > Metabolism of other amino acids

[Modules complete in this genome]
  Glutathione biosynthesis, glutamate => glutathione (M00118)
